Organism: Bos taurus

Function:
Forms a water-specific channel that provides the plasma membranes of red cells and kidney proximal tubules with high permeability to water, thereby permitting water to move in the direction of an osmotic gradient.

Enzyme or complex: Aquaporin-1 (AQP1, UniProt Q2HJE2)